Malonyl-CoA biosynthesis in Desulfurivibrio alkaliphilus AHT 2

Class: Lipid metabolism. Proteins placed by automatic annotation (unreviewed entries).

Sub-pathway: malonyl-CoA from acetyl-CoA
Step 1 of 1: acetyl-CoA carboxytransferase (EC 2.1.3.15). Genes: DaAHT2_0461 (D6Z010)
  N(6)-carboxybiotinyl-L-lysyl-[protein] + acetyl-CoA = N(6)-biotinyl-L-lysyl-[protein] + malonyl-CoA [RHEA:54728]
